Organism: Brachypodium distachyon
Source: MapMan bin assignment (PLAZA 5.0)

Genes assigned to this bin (1):
- LOC100834423

MapMan bin: Carbohydrate metabolism > sorbitol metabolism > sorbitol dehydrogenase
Identifier: 3.5.2
Parent bin: Carbohydrate metabolism > sorbitol metabolism
